# KEGG_GLYCEROL-3-PHOSPHATE_ACYLTRANSFERASE

Organism: Populus trichocarpa
Source: PlantGSEA

glycerol-3-phosphate acyltransferase

Genes (7):
Potri.002G192600 Potri.005G202200 Potri.006G097800 Potri.008G058200 Potri.010G201200 Potri.014G085500 Potri.016G113100
